Virion - Hepatitis viruses - Xiphophorus hellerii (green swordtail)
KEGG pathway xhe03272
Organism: Xiphophorus hellerii (green swordtail) (Eukaryotes > Animals > Fishes > other Teleostei)
The steps and any description are KEGG's general ones. This genome's genes are matched to them by orthology.
Class: Genetic Information Processing > Information processing in viruses

[Genes]
116716253: dipeptidyl peptidase 4-like [K01278; EC 3.4.14.5]
fap (116723003): dipeptidyl peptidase 4 [K01278; EC 3.4.14.5]
116712093: epidermal growth factor receptor [K04361; EC 2.7.10.1]
egfra (116721778): epidermal growth factor receptor [K04361; EC 2.7.10.1]
116707561: claudin [K06087]
cldnf (116707567): claudin [K06087]
cldnj (116707578): claudin [K06087]
116707581: claudin [K06087]
116707582: claudin [K06087]
116707583: claudin [K06087]
116707584: claudin [K06087]
116707587: claudin [K06087]
116707588: claudin [K06087]
116707590: claudin [K06087]
116707594: claudin [K06087]
116708006: claudin [K06087]
cldn8.2 (116708213): claudin [K06087]
cldn8.1 (116708236): claudin [K06087]
cldn23l (116708856): claudin [K06087]
cldn11a (116708898): claudin-11 [K06087]
cldn20 (116709004): claudin-20 [K06087]
cldn19 (116710174): claudin-19 isoform X1 [K06087]
116712171: claudin [K06087]
116715551: claudin [K06087]
cldn10a (116715615): claudin [K06087]
cldn10e (116715616): claudin [K06087]
cldn10d (116716140): claudin [K06087]
cldn12 (116716778): claudin-12 [K06087]
116720145: claudin [K06087]
cldn15la (116721026): claudin [K06087]
116721626: claudin [K06087]
116722581: claudin [K06087]
116722582: claudin [K06087]
cldn10 (116722583): claudin-10 isoform X1 [K06087]
cldn14 (116723671): claudin-14 [K06087]
cldn5b (116724763): claudin [K06087]
116724992: claudin [K06087]
116725300: claudin [K06087]
cldn33b (116725313): claudin [K06087]
cldn34a (116725598): claudin-34 [K06087]
116727818: claudin [K06087]
116727971: claudin [K06087]
116728045: claudin [K06087]
116728054: claudin [K06087]
cldn7b (116728739): claudin [K06087]
cldn2 (116728783): claudin [K06087]
116728856: claudin [K06087]
116728860: claudin [K06087]
116728932: claudin [K06087]
116728957: claudin [K06087]
116728971: claudin [K06087]
116728972: claudin [K06087]
cldn5a (116730218): claudin-5 [K06087]
cldn26 (116730280): claudin [K06087]
cldn35 (116730630): claudin [K06087]
cldn7a (116732059): claudin [K06087]
cldn15 (116732862): claudin-15 [K06087]
116732863: claudin [K06087]
116733671: claudin [K06087]
116735166: claudin [K06087]
116735167: claudin [K06087]
116735168: claudin [K06087]
116735169: claudin [K06087]
116735170: claudin [K06087]
116735171: claudin [K06087]
cldnk (116735818): claudin [K06087]
ocln1 (116721940): occludin [K06088]
oclna (116724395): occludin [K06088]
116726359: occludin [K06088]
oclnb (116729472): occludin [K06088]
hspg2 (116716915): basement membrane-specific heparan sulfate proteoglycan core protein [K06255]
cd9a (116734221): CD9 antigen-like isoform X1 [K06460]
116735272: CD82 antigen-like [K06460]
cd9r (116735562): CD9 antigen-like isoform X1 [K06460]
116736712: CD9 antigen-like isoform X1 [K06460]
cd63 (116714765): CD63 antigen [K06497]
116727023: CD63 antigen-like [K06497]
cd81a (116718475): CD81 antigen [K06508]
116732108: CD81 antigen-like isoform X1 [K06508]
lamp2 (116714148): lysosome-associated membrane glycoprotein 2 isoform X1 [K06528]
lamp1a (116718242): lysosome-associated membrane glycoprotein 1 isoform X1 [K06528]
lamp1b (116722681): lysosome-associated membrane glycoprotein 1-like [K06528]
epcam (116713663): epithelial cell adhesion molecule [K06737]
tsg101a (116734037): tumor susceptibility gene 101 protein [K12183]
116710111: charged multivesicular body protein 4b-like [K12194]
chmp4b (116725215): charged multivesicular body protein 4b [K12194]
116730215: charged multivesicular body protein 4b-like [K12194]
vps4b (116721300): vacuolar protein sorting-associated protein 4B isoform X1 [K12196]
116726031: vacuolar protein sorting-associated protein 4B-like [K12196]
vps4a (116735568): vacuolar protein sorting-associated protein 4A [K12196]
116714422: charged multivesicular body protein 1b-like isoform X1 [K12197]
chmp1b (116728494): charged multivesicular body protein 1b [K12197]
pdcd6ip (116731221): programmed cell death 6-interacting protein isoform X1 [K12200]
ldlrb (116720159): low-density lipoprotein receptor-like [K12473]
ldlra (116735825): low-density lipoprotein receptor [K12473]
scarb1 (116724741): scavenger receptor class B member 1 isoform X1 [K13885]
chmp7 (116729677): charged multivesicular body protein 7 isoform X1 [K15053]
ist1 (116719111): vacuolar protein sorting-associated protein IST1 [K19476]
